# Cytoskeleton organisation > plastid movement

Organism: Pisum sativum
Source: MapMan bin assignment (PLAZA 5.0)

Cytoskeleton organisation > plastid movement > motility factor (CHUP) (2):
Psat0s629g0240, Psat6g181200

Cytoskeleton organisation > plastid movement > accessory motility factor (KAC) (2):
- Psat4g117240
- Psat4g119320

Cytoskeleton organisation > plastid movement > actin filament-bundling factor (THRUMIN) (1):
Psat7g024800

Cytoskeleton organisation > plastid movement > actin stability factor (PMI1) (2):
- Psat1g033840
- Psat7g004160

Cytoskeleton organisation > plastid movement > actin stability co-factor (PMIR) (3):
- Psat6g023840
- Psat4g016920
- Psat1g131160

Cytoskeleton organisation > plastid movement > actin filament reorganisation factor (JAC1) (1):
- Psat5g018880

Cytoskeleton organisation > plastid movement > WEB1-PMI2 actin filament reorganisation complex (3):
Psat3g097720, Psat5g043320, Psat6g013120

Identifier: 20.5
Parent bin: Cytoskeleton organisation
Child terms with annotated genes: Cytoskeleton organisation > plastid movement > motility factor (CHUP) (2); Cytoskeleton organisation > plastid movement > accessory motility factor (KAC) (2); Cytoskeleton organisation > plastid movement > actin filament-bundling factor (THRUMIN) (1); Cytoskeleton organisation > plastid movement > actin stability factor (PMI1) (2); Cytoskeleton organisation > plastid movement > actin stability co-factor (PMIR) (3); Cytoskeleton organisation > plastid movement > actin filament reorganisation factor (JAC1) (1); Cytoskeleton organisation > plastid movement > WEB1-PMI2 actin filament reorganisation complex (3)
